# Base excision repair - Moritella marina
KEGG pathway mmaa03410
Organism: Moritella marina (Prokaryotes > Bacteria > other Gammaproteobacteria > Moritella)
Derived from the reference map by orthology, which does not show that the pathway is active here.
Only part of this genome's gene assignments is listed here.
Class: Genetic Information Processing > Replication and repair

Genes
  xthA (FR932_11600): exodeoxyribonuclease III [K01142; EC 3.1.11.2]
  FR932_14355: deoxyribonuclease IV [K01151; EC 3.1.21.2]
  FR932_13235: DNA-3-methyladenine glycosylase I [K01246; EC 3.2.2.20]
  FR932_08170: DNA-3-methyladenine glycosylase 2 family protein [K01247; EC 3.2.2.21]
  ligA (FR932_11685): NAD-dependent DNA ligase LigA [K01972; EC 6.5.1.2]
  FR932_14635: DNA ligase [K01972; EC 6.5.1.2]
  polA (FR932_17310): DNA polymerase I [K02335; EC 2.7.7.7]
  mutY (FR932_19615): A/G-specific adenine glycosylase [K03575; EC 3.2.2.31]
  FR932_14350: uracil-DNA glycosylase [K03648; EC 3.2.2.27]
  recJ (FR932_15635): single-stranded-DNA-specific exonuclease [K07462; EC 3.1.-.-]
  mutM (FR932_16965): bifunctional DNA-formamidopyrimidine glycosylase/DNA-(apurinic or apyrimidinic site) lyase [K10563; EC 3.2.2.23, 4.2.99.18]
  nth (FR932_09915): endonuclease III [K10773; EC 3.2.2.-, 4.2.99.18]
